Protein pupylation in Nocardia ninae NBRC 108245

Class: Protein modification. Proteins placed by automatic annotation (unreviewed entries).

Other members. Genes: pafA (NN4_08050, A0A511M9A8)
